Type IVB secretion/DNA transfer system in Salegentibacter mishustinae F1

Genome GCF_020310005.1 (Bacteroidota); 1 of 7 orthologous groups present.

- DotG, Type IVB secretion/DNA transfer system protein DotG/IcmE, contains pentapeptide repeats (COG1357): LDL76_RS13600 (WP_037314158.1, 303 aa)
Not found in this genome: DotC (COG6034), DotD (COG6035), DotE (COG6036), DotF (COG6037), DotH (COG6038), DotN (COG6039)
